sulfate activation for sulfonation

Organism: Oryza glaberrima
Source: OglaberrimaCyc enzyme list, placed on PMN pathways by enzyme name (computationally predicted pathway/genome database)

Identifier: PWY-5340
Synonyms: sulfation pathway
Pathway class: Sulfur Compound Metabolism; Metabolite Activation
Evidence in the reference record: experimental

Summary (from the reference record of this pathway):
General Background The sulfonation of biological compounds (sulfoconjugation) is a fundamental metabolic process, in which a sulfate group is added to an oxygen moiety to form a sulfate ester bond. The sulfonation of biomolecules occurs widely and results in a dramatic change in the physicochemical property of the sulfonated compounds. Sulfonated macromolecules such as a glycosaminoglycan, heparin or a glucosinolate are involved in many important processes, such as cell adhesion, hemostasis, the viscoelastic properties of connective tissue, and plant defense mechanisms. The sulfonation of tyrosine residues has been established as a post-translational modification for many secretory and membrane proteins (see MONOMER-12487) and sulfated versions of lipids such as sphingolipids and galactoglycerolipids are found in the brain, peripheral nerves, and reproductive tissues of mammals. In addition, sulfoconjugation is important in the biotransformation of many low molecular weight compounds such as neurotransmitters and hormones, including catecholamines, iodothyronines, and steroids, and in the production of plant secondary metabolites, such as glucosinolates. Another role for sulfonation is the detoxification and removal of drugs and xenobiotics compounds [PMID 9668121]. About This Pathway In the course of sulfonation, inorganic sulfate must be activated prior to being transferred to an acceptor molecule [PMID 13851709]. In many organisms, including plants and mammals, 3'-phosphoadenylyl-sulfate (PAPS) is used as the universal sulfonate donor for all sulfotransferase reactions [PMID 13575436, 6107250]. The activation of inorganic sulfate to form PAPS is achieved by the concerted action of two enzymes. The first step is catalyzed by CPLX0-7428 (also known as ATP-sulfurylase) and involves the reaction of inorganic sulfate with ATP to form adenosine 5'-phosphosulfate (APS) and inorganic pyrophosphate (PPi). This enzyme has an unfavorable equilibrium (Keq ~ 10^-7 M) in the direction of APS formation, and it has been postulated that the reaction is driven by the hydrolysis of PPi by a ubiquitous inorganic pyrophosphatase [PMID 2821345]. In Escherichia coli K12 it was found that the enzymes couples the formation of APS to hydrolysis of GTP [PMID 8117661]. The second step is catalyzed by CPLX0-7428 and involves the reaction of APS with ATP to form PAPS and ADP. It should be mentioned that in plants most of the APS is used for biosynthesis of L-cysteine and L-methionine via the further reduction of APS to sulfide (see sulfate reduction II (assimilatory)). In mammals, however, all of the APS is converted to PAPS and used for sulfonation. In bacteria, fungi, yeast and plants the two enzymes are found as separate polypeptide chains. In mammals the enzymes are physically linked on a single bifunctional protein [PMID 8180221]. For an extensive list of sulfonation reactions using 3'-phosphoadenylyl-sulfate, please look at that compound's page.

Steps:
1. H+ + sulfate + ATP => adenosine 5'-phosphosulfate + diphosphate (EC 2.7.7.4; SULFATE-ADENYLYLTRANS-RXN)
   enzyme: sulfate adenylyltransferase, encoded by ORGLA04G0005500, ORGLA03G0307700, ORGLA08G0018400
2. adenosine 5'-phosphosulfate + ATP => H+ + 3'-phosphoadenylyl-sulfate + ADP (EC 2.7.1.25; ADENYLYLSULFKIN-RXN)
   enzyme: adenylyl-sulfate kinase, encoded by ORGLA07G0251300, ORGLA11G0169500, ORGLA03G0071800

Genes (6): ORGLA04G0005500, ORGLA03G0307700, ORGLA08G0018400, ORGLA07G0251300, ORGLA11G0169500, ORGLA03G0071800
